Organism: Cronobacter turicensis z3032. Proteins placed by automatic annotation (unreviewed entries).

Sub-pathway: 2-oxobutanoate from L-threonine
Step 1 of 1: threonine ammonia-lyase (EC 4.3.1.19). Genes: ilvA (Ctu_02110, C9Y4S6)
  L-threonine = 2-oxobutanoate + NH4(+) [RHEA:22108]

Sub-pathway: L-isoleucine from 2-oxobutanoate
Step 1 of 4: acetolactate synthase (EC 2.2.1.6). Genes: ilvI (Ctu_07110, C9XVN5), ilvH (Ctu_07120, C9XVN6), ilvG (Ctu_02070, C9Y4S2)
  2 pyruvate + H(+) = (2S)-2-acetolactate + CO2 [RHEA:25249]
Step 2 of 4: ketol-acid reductoisomerase (NADP(+)) (EC 1.1.1.86); ketol-acid reductoisomerase [NAD(P)(+)] (EC 1.1.1.383). Genes: ilvC (Ctu_02130, C9Y4S8)
  (2R)-2,3-dihydroxy-3-methylbutanoate + NADP(+) = (2S)-2-acetolactate + NADPH + H(+) [RHEA:22068]
  (2R,3R)-2,3-dihydroxy-3-methylpentanoate + NADP(+) = (S)-2-ethyl-2-hydroxy-3-oxobutanoate + NADPH + H(+) [RHEA:13493]
Step 3 of 4: dihydroxy-acid dehydratase (EC 4.2.1.9). Genes: ilvD (Ctu_06580, C9XVI2)
  (2R)-2,3-dihydroxy-3-methylbutanoate = 3-methyl-2-oxobutanoate + H2O [RHEA:24809]
Step 3 of 4: dihydroxy-acid dehydratase (EC 4.2.1.9). Genes: ilvD (Ctu_02100, C9Y4S5)
  (2R,3R)-2,3-dihydroxy-3-methylpentanoate = (S)-3-methyl-2-oxopentanoate + H2O [RHEA:27694]
  (2R)-2,3-dihydroxy-3-methylbutanoate = 3-methyl-2-oxobutanoate + H2O [RHEA:24809]
Step 4 of 4: branched-chain-amino-acid transaminase (EC 2.6.1.42). Genes: ilvE (Ctu_02090, C9Y4S4)
  L-isoleucine + 2-oxoglutarate = (S)-3-methyl-2-oxopentanoate + L-glutamate [RHEA:24801]
  L-valine + 2-oxoglutarate = 3-methyl-2-oxobutanoate + L-glutamate [RHEA:24813]
  L-leucine + 2-oxoglutarate = 4-methyl-2-oxopentanoate + L-glutamate [RHEA:18321]

Pathway: L-isoleucine biosynthesis (amino-acid biosynthesis) in Cronobacter turicensis z3032.
